Fatty Acid Degradation in Cellulomonas gilvus ATCC 13127
Subsystem of EMBL GEMs Cellulomonas gilvus ATCC 13127, a genome-scale metabolic model of Cellulomonas gilvus ATCC 13127. It holds 3 reactions and 2 genes.
The model file names no subsystems; reactions are grouped by the subsystem or pathway that their identifiers have in BiGG, VMH, KEGG or MetaCyc, so a group may be only a fragment of its pathway.

1. Acyl-CoA dehydrogenase (butanoyl-CoA) (ACOAD1), EC 1.3.99.2
   Crotonoyl-CoA + H+ + NADH => Butanoyl-CoA + NAD+  (cytosol)
   Genes: WP_013883662.1

2. Acyl-CoA dehydrogenase (hexanoyl-CoA) (ACOAD2), EC 1.3.1.44
   H+ + Trans-Hex-2-enoyl-CoA + NADH => Hexanoyl-CoA (n-C6:0CoA) + NAD+  (cytosol)
   Genes: WP_013883662.1

3. Fatty acid  CoA ligase  tetradecanoate (FACOAL140)
   ATP + CoA + Tetradecanoate (n-C14:0) => AMP + Diphosphate + Tetradecanoyl-CoA (n-C14:0CoA)  (cytosol)
   Genes: WP_013885070.1

Genes: WP_013883662.1, WP_013885070.1